Glycerol degradation via glycerol kinase pathway in Salinicoccus cyprini

Class: Polyol metabolism. Proteins placed by automatic annotation (unreviewed entries).

Sub-pathway: sn-glycerol 3-phosphate from glycerol
Step 1 of 1: glycerol kinase (EC 2.7.1.30). Genes: glpK (FO441_00465, A0A558AWZ4)
  glycerol + ATP = sn-glycerol 3-phosphate + ADP + H(+) [RHEA:21644]

Sub-pathway: glycerone phosphate from sn-glycerol 3-phosphate (anaerobic route)
Step 1 of 1: glycerol-3-phosphate dehydrogenase (EC 1.1.5.3). Genes: FO441_00460 (A0A558AX01)
  a quinone + sn-glycerol 3-phosphate = dihydroxyacetone phosphate + a quinol [RHEA:18977]
